Pathway: Phenylalanine metabolism - Micromonospora maris
KEGG pathway vma00360
Organism: Micromonospora maris (Prokaryotes > Bacteria > Actinomycetota > Micromonospora)
Projected from a reference pathway through KEGG orthologs, so not all of it need apply to this organism.
Class: Metabolism > Amino acid metabolism

Trans-cinnamate degradation, trans-cinnamate => acetyl-CoA (module M00545, partly present):
1) trans-Cinnamate => cis-3-(3-Carboxyethenyl)-3,5-cyclohexadiene-1,2-diol. trans-Cinnamate + Oxygen + NADH + H+ <=> cis-3-(3-Carboxyethenyl)-3,5-cyclohexadiene-1,2-diol + NAD+ (R06783, EC 1.14.12.19). Catalysed by 3-phenylpropionate/trans-cinnamate dioxygenase ferredoxin component: VAB18032_25930.
2) cis-3-(3-Carboxyethenyl)-3,5-cyclohexadiene-1,2-diol => trans-2,3-Dihydroxycinnamate. Reaction R06785. No gene is listed for this step.
3) From the substrate of step 1: trans-Cinnamate => trans-3-Hydroxycinnamate. Reaction R06781. No gene is listed for this step.
4) trans-3-Hydroxycinnamate => trans-2,3-Dihydroxycinnamate. trans-3-Hydroxycinnamate + Oxygen + NADH + H+ <=> trans-2,3-Dihydroxycinnamate + H2O + NAD+ (R06787, EC 1.14.13.127). Catalysed by 3-(3-hydroxy-phenyl)propionate hydroxylase: VAB18032_18855.
5) trans-2,3-Dihydroxycinnamate => 2-Hydroxy-6-ketononatrienedioate. Reaction R06788. No gene is listed for this step.
6) 2-Hydroxy-6-ketononatrienedioate => 2-Hydroxy-2,4-pentadienoate. Reaction R06789. No gene is listed for this step.
7) 2-Hydroxy-2,4-pentadienoate => 4-Hydroxy-2-oxopentanoate. 2-Hydroxy-2,4-pentadienoate + H2O <=> 4-Hydroxy-2-oxopentanoate (R02601, EC 4.2.1.80). Catalysed by 2-keto-4-pentenoate hydratase: VAB18032_28756, VAB18032_17795.
8) 4-Hydroxy-2-oxopentanoate => Acetaldehyde. Acetaldehyde + Pyruvate <=> 4-Hydroxy-2-oxopentanoate (R00750, EC 4.1.3.39). Catalysed by 4-hydroxy 2-oxovalerate aldolase: VAB18032_17785, VAB18032_28746.
9) Acetaldehyde <=> Acetyl-CoA. Acetaldehyde + CoA + NAD+ <=> Acetyl-CoA + NADH + H+ (R00228, EC 1.2.1.10). Catalysed by acetaldehyde dehydrogenase: VAB18032_17790, VAB18032_28751.

Phenylacetate degradation, phenylaxetate => acetyl-CoA/succinyl-CoA (module M00878, partly present):
1) Phenylacetic acid => Phenylacetyl-CoA. Reaction R02539. No gene is listed for this step.
2) Phenylacetyl-CoA => 2-(1,2-Epoxy-1,2-dihydrophenyl)acetyl-CoA. Phenylacetyl-CoA + Oxygen + NADPH + H+ <=> 2-(1,2-Epoxy-1,2-dihydrophenyl)acetyl-CoA + H2O + NADP+ (R09838, EC 1.14.13.149). Catalysed by ring-1,2-phenylacetyl-CoA epoxidase subunit PaaA: paaA (VAB18032_06055); ring-1,2-phenylacetyl-CoA epoxidase subunit PaaB: paaB (VAB18032_06060); ring-1,2-phenylacetyl-CoA epoxidase subunit PaaC: VAB18032_06065; ring-1,2-phenylacetyl-CoA epoxidase subunit PaaD: VAB18032_06070; ring-1,2-phenylacetyl-CoA epoxidase subunit PaaE: VAB18032_06075.
3) 2-(1,2-Epoxy-1,2-dihydrophenyl)acetyl-CoA <=> 2-Oxepin-2(3H)-ylideneacetyl-CoA (R09837, EC 5.3.3.18). Catalysed by 2-(1,2-epoxy-1,2-dihydrophenyl)acetyl-CoA isomerase: VAB18032_08075.
4) 2-Oxepin-2(3H)-ylideneacetyl-CoA => 3-Oxo-5,6-dehydrosuberyl-CoA semialdehyde. Reaction R09836. No gene is listed for this step.
5) 3-Oxo-5,6-dehydrosuberyl-CoA semialdehyde => 3-Oxo-5,6-dehydrosuberyl-CoA. Reaction R09820. No gene is listed for this step.
6) 3-Oxo-5,6-dehydrosuberyl-CoA => 5-Carboxy-2-pentenoyl-CoA. 3-Oxo-5,6-dehydrosuberyl-CoA + CoA <=> 5-Carboxy-2-pentenoyl-CoA + Acetyl-CoA (R09839, EC 2.3.1.223). Catalysed by 2-(1,2-epoxy-1,2-dihydrophenyl)acetyl-CoA isomerase: VAB18032_08075.
7) 5-Carboxy-2-pentenoyl-CoA => (3S)-3-Hydroxyadipyl-CoA. 5-Carboxy-2-pentenoyl-CoA + H2O <=> (3S)-3-Hydroxyadipyl-CoA (R06942, EC 4.2.1.17). Catalysed by enoyl-CoA hydratase: VAB18032_10990.
8) (3S)-3-Hydroxyadipyl-CoA => 3-Oxoadipyl-CoA. (3S)-3-Hydroxyadipyl-CoA + NAD+ <=> 3-Oxoadipyl-CoA + NADH + H+ (R06941, EC 1.1.1.157). Catalysed by 3-hydroxybutyryl-CoA dehydrogenase: VAB18032_29471, VAB18032_29526, VAB18032_05425.
9) 3-Oxoadipyl-CoA => Succinyl-CoA. Reaction R00829. No gene is listed for this step.

Further reactions:
3-(3-Hydroxyphenyl)propanoic acid => 3-(2,3-Dihydroxyphenyl)propanoate. 3-(3-Hydroxyphenyl)propanoic acid + Oxygen + NADH + H+ <=> 3-(2,3-Dihydroxyphenyl)propanoate + H2O + NAD+ (R06786, EC 1.14.13.127). Catalysed by 3-(3-hydroxy-phenyl)propionate hydroxylase: VAB18032_18855.
Phenylpropanoate => cis-3-(Carboxy-ethyl)-3,5-cyclo-hexadiene-1,2-diol. Phenylpropanoate + Oxygen + NADH + H+ <=> cis-3-(Carboxy-ethyl)-3,5-cyclo-hexadiene-1,2-diol + NAD+ (R06782, EC 1.14.12.19). Catalysed by 3-phenylpropionate/trans-cinnamate dioxygenase ferredoxin component: VAB18032_25930.
Phenylpyruvate <=> L-Phenylalanine. L-Phenylalanine + 2-Oxoglutarate <=> Phenylpyruvate + L-Glutamate (R00694, EC 2.6.1.9). Catalysed by histidinol-phosphate aminotransferase: VAB18032_28861, VAB18032_02565, VAB18032_26711.
Phenylpyruvate => 2-Hydroxyphenylacetate. Phenylpyruvate + Oxygen <=> 2-Hydroxyphenylacetate + CO2 (R01372, EC 1.13.11.27). Catalysed by 4-hydroxyphenylpyruvate dioxygenase: VAB18032_02550.
Phenylacetaldehyde <=> Phenylacetic acid. Phenylacetaldehyde + NAD+ + H2O <=> Phenylacetic acid + NADH + H+ (R02536, EC 1.2.1.39). Catalysed by phenylacetaldehyde dehydrogenase: VAB18032_07090.
2-Phenylacetamide => Phenylacetic acid. 2-Phenylacetamide + H2O <=> Phenylacetic acid + Ammonia (R02540, EC 3.5.1.4). Catalysed by amidase: VAB18032_09345, VAB18032_28721.
L-Phenylalanine => 2-Phenylacetamide. L-Phenylalanine + Oxygen <=> 2-Phenylacetamide + CO2 (R00698, EC 1.11.1.21). Catalysed by catalase-peroxidase: VAB18032_18710, VAB18032_24290.
L-Phenylalanine => Phenethylamine. L-Phenylalanine <=> Phenethylamine + CO2 (R00699, EC 4.1.1.28). Catalysed by aromatic-L-amino-acid/L-tryptophan decarboxylase: VAB18032_26310.
Phenethylamine <=> Phenylacetaldehyde. Phenethylamine + Oxygen + H2O <=> Phenylacetaldehyde + Ammonia + Hydrogen peroxide (R02613, EC 1.4.3.4). Catalysed by monoamine oxidase: VAB18032_21410.
